Pathway: Aldosterone-regulated sodium reabsorption - Artibeus jamaicensis (Jamaican fruit-eating bat)
KEGG pathway ajm04960
Organism: Artibeus jamaicensis (Jamaican fruit-eating bat) (Eukaryotes > Animals > Mammals > Chiroptera)
Derived from the reference map by orthology, which does not show that the pathway is active here.
Class: Organismal Systems > Excretory system

Sodium transport across the tight epithelia of Na+ reabsorbing tissues such as the distal part of the kidney nephron and colon is the major factor determining total-body Na+ levels, and thus, long-term blood pressure. Aldosterone plays a major role in sodium and potassium metabolism by binding to epithelial mineralocorticoid receptors (MR) in the renal collecting duct cells localized in the distal nephron, promoting sodium resorption and potassium excretion. Aldosterone enters a target cell and binds MR, which translocates into the nucleus and regulates gene transcription. Activation of MR leads to increased expression of Sgk-1, which phosphorylates Nedd4-2, an ubiquitin-ligase which targets ENAC to proteosomal degradation. Phosphorylated Nedd4-2 dissociates from ENAC, increasing its apical membrane abundance. Activation of MR also leads to increased expression of Na+/K+-ATPase, thus causing a net increase in sodium uptake from the renal filtrate. The specificity of MR for aldosterone is provided by 11beta-HSD2 by the rapid conversion of cortisol to cortisone in renal cortical collecting duct cells. Recently, besides genomic effects mediated by activated MR, rapid aldosterone actions that are independent of translation and transcription have been documented.

Interactions and regulation (reference wiring, genes placed by orthology)
- Cortisol activates NR3C2.
- NR3C2 induces expression of SCNN1A/SCNN1B/SCNN1G, SGK1, KRAS, FXYD4 and ATP1A1 group (ATP1A1, ATP1A4, ATP1A3, ATP1B3, ATP1B2, ATP1B4, ATP1B1, 119048466 [ATP1A]).
- SGK1 activates KCNJ1.
- SGK1 inhibits NEDD4L by phosphorylation.
- NEDD4L ubiquitinates SCNN1A/SCNN1B/SCNN1G.
- KRAS indirectly activates PIK3R2 group (PIK3R2, PIK3R3, PIK3R1, PIK3CA, PIK3CB, PIK3CD).
- PIK3R2 group activates Phosphatidylinositol-3,4,5-trisphosphate.
- Phosphatidylinositol-3,4,5-trisphosphate activates PDPK1.
- PDPK1 activates SGK1 by phosphorylation.
- Aldosterone activates NR3C2.
- INS activates INSR.
- INSR activates IRS1.
- IRS1 activates PIK3R2 group.
- IGF1 activates INSR.

Genes
- HSD11B2 (119061951): corticosteroid 11-beta-dehydrogenase isozyme 2 [K00071; EC 1.1.1.-]
- PIK3CA (119043036): phosphatidylinositol 4,5-bisphosphate 3-kinase catalytic subunit alpha isoform [K00922; EC 2.7.1.153]
- PIK3CB (119044861): phosphatidylinositol 4,5-bisphosphate 3-kinase catalytic subunit beta isoform isoform X1 [K00922; EC 2.7.1.153]
- PIK3CD (119064089): phosphatidylinositol 4,5-bisphosphate 3-kinase catalytic subunit delta isoform isoform X1 [K00922; EC 2.7.1.153]
- ATP1A1 (119041702): sodium/potassium-transporting ATPase subunit alpha-1 [K01539; EC 7.2.2.13]
- 119048466: sodium/potassium-transporting ATPase subunit alpha-2 [K01539; EC 7.2.2.13]
- ATP1A4 (119048473): sodium/potassium-transporting ATPase subunit alpha-4 [K01539; EC 7.2.2.13]
- ATP1A3 (119060145): sodium/potassium-transporting ATPase subunit alpha-3 isoform X1 [K01539; EC 7.2.2.13]
- ATP1B3 (119044844): sodium/potassium-transporting ATPase subunit beta-3 [K01540]
- ATP1B2 (119053535): sodium/potassium-transporting ATPase subunit beta-2 isoform X1 [K01540]
- ATP1B4 (119054253): protein ATP1B4 isoform X1 [K01540]
- ATP1B1 (119065453): sodium/potassium-transporting ATPase subunit beta-1 [K01540]
- PIK3R2 (119046830): phosphatidylinositol 3-kinase regulatory subunit beta [K02649]
- PIK3R3 (119052227): phosphatidylinositol 3-kinase regulatory subunit gamma isoform X1 [K02649]
- PIK3R1 (119053288): phosphatidylinositol 3-kinase regulatory subunit alpha isoform X1 [K02649]
- PRKCA (119036326): protein kinase C alpha type [K02677; EC 2.7.11.13]
- MAPK3 (119040930): mitogen-activated protein kinase 3 [K04371; EC 2.7.11.24]
- MAPK1 (119059157): mitogen-activated protein kinase 1 [K04371; EC 2.7.11.24]
- INS (119057541): insulin [K04526]
- INSR (119045329): insulin receptor isoform X1 [K04527; EC 2.7.10.1]
- SCNN1A (119060190): amiloride-sensitive sodium channel subunit alpha [K04824]
- SCNN1B (119045682): amiloride-sensitive sodium channel subunit beta [K04825]
- SCNN1G (119045683): amiloride-sensitive sodium channel subunit gamma [K04827]
- KCNJ1 (119041084): potassium inwardly-rectifying channel subfamily J member 1 [K04995]
- IGF1 (119060308): insulin-like growth factor I isoform X6 [K05459]
- PDPK1 (119041006): 3-phosphoinositide-dependent protein kinase 1 [K06276; EC 2.7.11.1]
- KRAS (119048987): GTPase KRas isoform X1 [K07827]
- NR3C2 (119061719): mineralocorticoid receptor [K08555]
- SGK1 (119039939): serine/threonine-protein kinase Sgk1 isoform X1 [K13302; EC 2.7.11.1]
- NEDD4L (119054128): E3 ubiquitin-protein ligase NEDD4-like isoform X7 [K13305; EC 2.3.2.26]
- NHERF2 (119058245): Na(+)/H(+) exchange regulatory cofactor NHE-RF2 isoform X1 [K13358]
- FXYD4 (119038811): FXYD domain-containing ion transport regulator 4 isoform X1 [K13359]
- IRS1 (119044737): insulin receptor substrate 1 [K16172]
- PRKCB (119043241): protein kinase C beta type isoform X1 [K19662; EC 2.7.11.13]
- PRKCG (119036009): protein kinase C gamma type [K19663; EC 2.7.11.13]
